EMBL GEMs Pelobacter acetylenicus DSM 3246: genome-scale metabolic model of Pelobacter acetylenicus DSM 3246
Built automatically with CarveMe from the RefSeq genome (Machado et al. 2018, PMID 30192979).

The model has 1229 reactions, 961 metabolites and 642 genes. Metabolites by compartment: cytosol 717, periplasm 145, extracellular space 99.
The model file names no subsystems; reactions are grouped by the subsystem or pathway that their identifiers have in BiGG, VMH, KEGG or MetaCyc, so a group may be only a fragment of its pathway.

Subsystems (reactions, genes):
- Cell Envelope Biosynthesis: 117, 33
- Cofactor and Prosthetic Group Biosynthesis: 108, 105
- Exchange and demand reactions: 100, 0
- Glycerophospholipid metabolism: 91, 14
- Transport, Inner Membrane: 75, 16
- Nucleotide Salvage Pathway: 74, 46
- Lipopolysaccharide Biosynthesis / Recycling: 51, 34
- Alternate Carbon Metabolism: 50, 56
- Transport, Outer Membrane Porin: 47, 5
- Transport: 33, 36
- Murein Recycling: 28, 14
- Membrane Lipid Metabolism: 28, 9
- Arginine and proline metabolism: 27, 20
- Inorganic Ion Transport and Metabolism: 27, 23
- Tyrosine, Tryptophan, and Phenylalanine Metabolism: 23, 26
- Transport, Outer Membrane: 22, 6
- Purine and Pyrimidine Biosynthesis: 21, 16
- Transport, extracellular: 18, 12
- Glycolysis / Gluconeogenesis: 18, 21
- Valine, leucine, and isoleucine metabolism: 17, 9
- Amino Acid Metabolism: 13, 10
- Vitamins and Cofactor Biosynthesis: 13, 12
- Reactions with no subsystem: 13, 11
- Pyruvate metabolism: 11, 17
- Pentose phosphate pathway: 11, 10
- Murein Biosynthesis: 10, 7
- Histidine metabolism: 10, 10
- Citric Acid Cycle: 9, 12
- Cysteine Metabolism: 9, 16
- Methionine Metabolism: 9, 7
- Threonine and Lysine Metabolism: 9, 8
- Oxidative Phosphorylation: 9, 20
- Folate Metabolism: 8, 4
- 4 hydroxyphenylacetate catabolism: 7, 1
- Butanoate metabolism: 6, 4
- Nitrogen metabolism: 6, 5
- Energy Metabolism: 6, 7
- Aromatic Compounds Degradation, B Ketoadipate pathway: 5, 1
- Alanine and Aspartate Metabolism: 5, 10
- Glycine and Serine Metabolism: 5, 7
- Amino acids and related molecules: 5, 3
- Central Metabolism: 4, 8
- Lysine biosynthesis: 3, 1
- Fatty acid activation: 3, 2
- Glutamate metabolism: 3, 3
- Methylglyoxal Metabolism: 3, 4
- NAD Metabolism: 3, 3
- Anaplerotic Reactions: 3, 4
- Sulfur metabolism: 3, 3
- PHAs Metabolism: 2, 0
- Propanoate metabolism: 2, 3
- Nucleotide Metabolism: 2, 3
- Tryptophan metabolism: 2, 3
- Glycine, serine and threonine metabolism: 2, 2
- Biomass and maintenance functions: 2, 2
- TCA cycle: 2, 2
- Gluconeogenesis: 2, 0
- Urea cycle and metabolism of amino groups: 1, 0
- Aminosugars metabolism: 1, 0
- Pyruvate Met: 1, 1
- Nucleotides: 1, 1
- Coenzymes and prosthetic groups: 1, 1
- IMP Biosynthesis: 1, 1
- Glycerolipid metabolism: 1, 1
- beta-Alanine metabolism: 1, 0
- Pyrimidine metabolism: 1, 2
- Valine, leucine and isoleucine degradation: 1, 0
- Fatty Acid Degradation: 1, 2
- Fatty Acid Metabolism: 1, 0
- Methane metabolism: 1, 3
- Wood Ljungadhl Pathway: 1, 2
- Phosphate and sulfur: 1, 0
- Membrane bioenergetics: 1, 1
- One carbon pool by folate: 1, 0
- Glyoxylate Metabolism: 1, 1
- Lipids: 1, 0
- Nitrite metabolism: 1, 1
- Tyrosine metabolism: 1, 1
- Citrate cycle (TCA cycle): 1, 1
- Channel-type facilitator: 1, 3
- Anaplerotic Pathway: 1, 3
- Starch and sucrose metabolism: 1, 1
- Fructose and mannose metabolism: 1, 2
- 1 2 Propanediol Catabolism: 1, 1
- Inositol Metabolism: 1, 1
- Nitrate Reduction Pathway: 1, 0
- Photorespiration/Glyoxylate Degredation: 1, 0
- Folate biosynthesis: 1, 0
- Alanine, aspartate and glutamate metabolism: 1, 0
- Cofactor and Prosthetic Group Metabolism: 1, 2
- Nucleotide interconversion: 1, 0

Biomass reaction Biomass reaction: 0.000215957 10-Formyltetrahydrofolate + 0.497466 L-Alanine + 0.000215957 S-Adenosyl-L-methionine + 0.286451 L-Arginine + 0.233442 L-Asparagine + 0.233442 L-Aspartate + 52.4155 ATP + 0.00504062 Calcium + 0.00504062 Chloride + 0.000557809 Coenzyme A + 9.68419e-05 Co2+ + 0.129292 CTP + 0.000686609 Cu2+ + 0.0886878 L-Cysteine + 0.0253397 DATP + 0.0261638 DCTP + 0.0261638 DGTP + 0.0253397 DTTP + 0.000215957 Flavin adenine dinucleotide oxidized + 0.00650293 Fe2+ + 0.00756142 Fe3+ + 0.254849 L-Glutamine + 0.254849 L-Glutamate + 0.59329 Glycine + 0.208303 GTP + 47.0666 H2O + 0.0917461 L-Histidine + 0.281354 L-Isoleucine + 0.189029 Potassium + 0.436303 L-Leucine + 0.332324 L-Lysine + 0.148832 L-Methionine + 0.00840103 Magnesium + 0.000215957 5,10-Methylenetetrahydrofolate + 0.000669178 Mn2+ + 9.68419e-05 Menaquinol 8 + 0.00177318 Nicotinamide adenine dinucleotide + 0.000432883 Nicotinamide adenine dinucleotide phosphate + 0.179414 L-Phenylalanine + 0.214074 L-Proline + 0.000215957 Pyridoxal 5'-phosphate + 0.000215957 Riboflavin + 0.208977 L-Serine + 0.004201 Sulfate + 0.000215957 5,6,7,8-Tetrahydrofolate + 0.000215957 Thiamine diphosphate + 0.245675 L-Threonine + 0.0550478 L-Tryptophan + 0.133541 L-Tyrosine + 0.0968419 Undecaprenyl-diphospho-N-acetylmuramoyl-(N-acetylglucosamine)-L-ala-D-glu-meso-2,6-diaminopimeloyl-D-ala-D-ala + 0.139553 UTP + 0.409798 L-Valine + 0.000330231 Zinc => 52.2462 ADP + 52.2462 H+ + 52.242 Phosphate + 0.749462 Diphosphate